Tricarboxylic acid cycle in Vibrio ordalii FS-238

Class: Carbohydrate metabolism. Proteins placed by automatic annotation (unreviewed entries).

Sub-pathway: isocitrate from oxaloacetate
Step 1 of 2: citrate synthase (unknown stereospecificity) (EC 2.3.3.16); citrate (Si)-synthase (EC 2.3.3.1). Genes: A1QS_01145 (A0A853R0D7)
  oxaloacetate + acetyl-CoA + H2O = citrate + CoA + H(+) [RHEA:16845]
Step 1 of 2: citrate synthase (unknown stereospecificity) (EC 2.3.3.16); citrate (Si)-synthase (EC 2.3.3.1); 2-methylcitrate synthase (EC 2.3.3.5). Genes: A1QS_10000 (A0A853R1S1)
  oxaloacetate + acetyl-CoA + H2O = citrate + CoA + H(+) [RHEA:16845]
  propanoyl-CoA + oxaloacetate + H2O = (2S,3S)-2-methylcitrate + CoA + H(+) [RHEA:23780]
Step 2 of 2: aconitate hydratase (EC 4.2.1.3); 2-methylisocitrate dehydratase (EC 4.2.1.99). Genes: A1QS_15995 (A0A853R795)
  citrate = D-threo-isocitrate [RHEA:10336]
  (2S,3R)-3-hydroxybutane-1,2,3-tricarboxylate = 2-methyl-cis-aconitate + H2O [RHEA:17941]

Sub-pathway: succinate from succinyl-CoA (ligase route)
Step 1 of 1: succinate--CoA ligase (ADP-forming) (EC 6.2.1.5); succinate--CoA ligase (GDP-forming) (EC 6.2.1.4). Genes: sucD (A1QS_04835, A0A853R0L2), sucC (A1QS_04830, A0A853R5W4)
  succinate + ATP + CoA = succinyl-CoA + ADP + phosphate [RHEA:17661]
  GTP + succinate + CoA = succinyl-CoA + GDP + phosphate [RHEA:22120]

Not placed at a step:
Other members. Genes: A1QS_01135 (A0A853QR99)
